Tetrahydrofolate biosynthesis in Leptospira alstonii serovar Pingchang str. 80-412

Class: Cofactor biosynthesis. Proteins placed by automatic annotation (unreviewed entries).

Sub-pathway: 7,8-dihydrofolate from 2-amino-4-hydroxy-6-hydroxymethyl-7,8-dihydropteridine diphosphate and 4-aminobenzoate
Step 1 of 2: dihydropteroate synthase (EC 2.5.1.15). Genes: folP (LEP1GSC193_2497, T0H5K3)
  (7,8-dihydropterin-6-yl)methyl diphosphate + 4-aminobenzoate = 7,8-dihydropteroate + diphosphate [RHEA:19949]

Not placed at a step:
Other members. Genes: folK (LEP1GSC193_1165, T0FYH0)
